One subsystem of AGORA2 Enterococcus faecium ERR2221317, a genome-scale metabolic model of Enterococcus faecium ERR2221317, version 2.01: 4 reactions and 5 genes.

- 4-Amino-5-hydroxymethyl-2-methylpyrimidine + ATP => 4-Amino-2-methyl-5-phosphomethylpyrimidine + ADP + H+ in the cytosol. hydroxymethylpyrimidine kinase (ATP) (EC 2.7.1.49), encoded by ERR2221317.contigs.RAST.CDS.2200 or ERR2221317.contigs.RAST.CDS.930.
- 4-Amino-2-methyl-5-phosphomethylpyrimidine + ATP => 2-Methyl-4-amino-5-hydroxymethylpyrimidine diphosphate + ADP in the cytosol. phosphomethylpyrimidine kinase (EC 2.7.4.7), encoded by ERR2221317.contigs.RAST.CDS.930 or ERR2221317.contigs.RAST.CDS.2200.
- ATP + L-cysteine + 1-deoxy-D-xylulose 5-phosphate + L-tyrosine => 4-Hydroxy-benzyl alcohol + 4-Methyl-5-(2-phosphoethyl)-thiazole + L-alanine + AMP + CO2 + H2O + H+ + Diphosphate in the cytosol. thiazole phosphate synthesis, encoded by unknown genes and (ERR2221317.contigs.RAST.CDS.1576 or ERR2221317.contigs.RAST.CDS.2495) and unknown gene.
- ATP + Thiamin => AMP + H+ + Thiamine diphosphate in the cytosol. Thiamin Pyrophosphokinase (Ec 2.7.6.2), encoded by ERR2221317.contigs.RAST.CDS.1141.

Genes: ERR2221317.contigs.RAST.CDS.2200, ERR2221317.contigs.RAST.CDS.930, ERR2221317.contigs.RAST.CDS.1576, ERR2221317.contigs.RAST.CDS.2495, ERR2221317.contigs.RAST.CDS.1141

Subsystem: Thiamine metabolism